A KEGG organism pathway
Organism: Candidatus Campylobacter infans (Prokaryotes > Bacteria > Campylobacterota > Campylobacter)
The steps and any description are KEGG's general ones. This genome's genes are matched to them by orthology.

[Genes]
* fliE (CINF_0515): flagellar proximal rod protein FliE [K02408]
* fliF (CINF_1406): flagellar inner membrane MS-ring protein FliF [K02409]
* fliG (CINF_1405): flagellar motor switch C-ring protein FliG [K02410]
* fliH (CINF_1404): flagellar export apparatus, cytoplasmic ATPase complex, FliH component [K02411]
* fliI (CINF_0009): flagellar export apparatus, cytoplasmic ATPase complex, FliI component [K02412; EC 7.4.2.8]
* fliKII (CINF_0006): flagellar hook-length control protein FliK [K02414]
* fliL (CINF_1163): flagellar motor-associated protein FliL [K02415]
* fliM (CINF_1734): flagellar motor switch C-ring protein FliM [K02416]
* fliN (CINF_1317): flagellar motor switch C-ring protein FliN [K02417]
* fliY (CINF_1735): flagellar motor switch C-ring protein FliY [K02417]
* fliP (CINF_0962): flagellar export apparatus, transmembrane gate complex, FliP component [K02419]
* fliQ (CINF_1102): flagellar export apparatus, transmembrane gate complex, FliQ component [K02420]
* fliR (CINF_0577): flagellar export apparatus, transmembrane gate complex, FliR component [K02421]
* flhA (CINF_0729): flagellar export apparatus, transmembrane gate complex, FlhA component [K02400]
* flhB (CINF_1416): flagellar export apparatus, transmembrane gate complex, FlhB component [K02401]
* flgA (CINF_0792): flagellar P-ring chaperone FlgA [K02386]
* flgB (CINF_0517): flagellar proximal rod protein FlgB [K02387]
* flgC (CINF_0516): flagellar proximal rod protein FlgC [K02388]
* flgD (CINF_0109): flagellar hook assembly protein [K02389]
* flgE (CINF_0108): flagellar hook protein [K02390]
* flgE2 (CINF_1697): flagellar hook protein, epsilonproteobacterial variant [K02390]
* flgF (CINF_0492): flagellar distal rod protein FlgF [K02391]
* flgG (CINF_0493): flagellar distal rod protein FlgG [K02392]
* flgH (CINF_1336): flagellar outer membrane L-ring protein FlgH [K02393]
* flgI (CINF_0417): flagellar peptidoglycan-localized P-ring protein FlgI [K02394]
* CINF_0416: putative flagellar rod assembly protein FlgJ [K02395]
* flgK (CINF_0413): proximal flagellar hook-filament junction protein [K02396]
* flgL (CINF_0785): distal flagellar hook-filament junction protein [K02397]
* flgP (CINF_0188): basal disk protein FlgP [K09860]
* flgQ (CINF_0187): putative basal disk-associated protein FlgQ [K24346]
* flaC (CINF_0691): flagellar secreted protein [K02406]
* fla1 (CINF_1182): flagellin [K02406]
* fla2 (CINF_1470): flagellin [K02406]
* fla3 (CINF_1541): flagellin [K02406]
* fla4 (CINF_1583): flagellin [K02406]
* fliD (CINF_0432): flagellar filament cap protein [K02407]
* fliS (CINF_0433): flagellar chaperone FliS [K02422]
* motA (CINF_1457): flagellar motor stator protein [K02556]
* motB (CINF_1458): flagellar motor stator protein [K02557]
* rpoD (CINF_0491): RNA polymerase sigma70 factor [K03086]
* rpoN (CINF_0873): RNA polymerase sigma54 factor [K03092]
* fliA (CINF_1733): RNA polymerase sigma28 factor [K02405]

The pathway described above: Flagellar assembly - Candidatus Campylobacter infans
KEGG pathway cinf02040
Class: Cellular Processes > Cell motility
